L-tryptophan biosynthesis in Rheinheimera tangshanensis

Class: Amino-acid biosynthesis. Proteins placed by automatic annotation (unreviewed entries).

Sub-pathway: L-tryptophan from chorismate
Step 1 of 5: anthranilate synthase (EC 4.1.3.27). Genes: FU839_11520 (A0A5C8LWW1)
  chorismate + L-glutamine = anthranilate + pyruvate + L-glutamate + H(+) [RHEA:21732]
Step 2 of 5: anthranilate phosphoribosyltransferase (EC 2.4.2.18). Genes: trpD (FU839_11510, A0A5C8LT82)
  N-(5-phospho-beta-D-ribosyl)anthranilate + diphosphate = 5-phospho-alpha-D-ribose 1-diphosphate + anthranilate [RHEA:11768]
Step 4 of 5: indole-3-glycerol-phosphate synthase (EC 4.1.1.48); phosphoribosylanthranilate isomerase (EC 5.3.1.24). Genes: trpCF (FU839_11505, A0A5C8LZN4)
  1-(2-carboxyphenylamino)-1-deoxy-D-ribulose 5-phosphate + H(+) = (1S,2R)-1-C-(indol-3-yl)glycerol 3-phosphate + CO2 + H2O [RHEA:23476]
  N-(5-phospho-beta-D-ribosyl)anthranilate = 1-(2-carboxyphenylamino)-1-deoxy-D-ribulose 5-phosphate [RHEA:21540]
Step 5 of 5: tryptophan synthase (EC 4.2.1.20). Genes: trpB (FU839_11500, A0A5C8LY36), trpA (FU839_11495, A0A5C8LYC6)
  (1S,2R)-1-C-(indol-3-yl)glycerol 3-phosphate + L-serine = D-glyceraldehyde 3-phosphate + L-tryptophan + H2O [RHEA:10532]
